Enzyme classification > EC_6 ligases
Ostreococcus lucimarinus, MapMan bin assignment (Mercator4 X4, Ensembl Plants 39)

Identifier: 50.6
Parent bin: Enzyme classification
Child terms with annotated genes: Enzyme classification > EC_6 ligases > EC_6 > 2 ligase forming carbon-sulfur bond (2); Enzyme classification > EC_6 ligases > EC_6 > 4 ligase forming carbon-carbon bond (1)

Enzyme classification > EC_6 ligases > EC_6 > 2 ligase forming carbon-sulfur bond (2):
OSTLU_24496, OSTLU_40730

Enzyme classification > EC_6 ligases > EC_6 > 4 ligase forming carbon-carbon bond (1):
- OSTLU_32964 (hypothetical protein)
